Amino sugar and nucleotide sugar metabolism - Triplophysa dalaica
KEGG pathway tdw00520
Organism: Triplophysa dalaica (Eukaryotes > Animals > Fishes > Cypriniformes)
Derived from the reference map by orthology, which does not show that the pathway is active here.
Class: Metabolism > Glycan biosynthesis and metabolism

## UDP-GlcNAc biosynthesis, eukaryotes, Fru-6P => UDP-GlcNAc (module M00892, complete in this genome)
1) D-Fructose 6-phosphate => D-Glucosamine 6-phosphate. L-Glutamine + D-Fructose 6-phosphate <=> L-Glutamate + D-Glucosamine 6-phosphate (R00768, EC 2.6.1.16). Catalysed by glutamine---fructose-6-phosphate transaminase (isomerizing): gfpt2 (130408469), gfpt1 (130440149).
2) D-Glucosamine 6-phosphate => N-Acetyl-D-glucosamine 6-phosphate. Acetyl-CoA + D-Glucosamine 6-phosphate <=> CoA + N-Acetyl-D-glucosamine 6-phosphate (R02058, EC 2.3.1.4). Catalysed by glucosamine-phosphate N-acetyltransferase: gnpnat1 (130437352).
3) N-Acetyl-D-glucosamine 6-phosphate <=> N-Acetyl-alpha-D-glucosamine 1-phosphate (R08193, EC 5.4.2.3). Catalysed by phosphoacetylglucosamine mutase: pgm3 (130420853).
4) N-Acetyl-alpha-D-glucosamine 1-phosphate => UDP-N-acetyl-alpha-D-glucosamine. UTP + N-Acetyl-alpha-D-glucosamine 1-phosphate <=> Diphosphate + UDP-N-acetyl-alpha-D-glucosamine (R00416, EC 2.7.7.23). Catalysed by UDP-N-acetylglucosamine/UDP-N-acetylgalactosamine diphosphorylase: uap1l1 (130419108), uap1 (130425132).

## UDP-Glc biosynthesis, Glc => UDP-Glc (module M00549, complete in this genome)
1) alpha-D-Glucose => alpha-D-Glucose 6-phosphate. ATP + alpha-D-Glucose <=> ADP + alpha-D-Glucose 6-phosphate (R01786, EC 2.7.1.1, 2.7.1.2). Catalysed by hexokinase: hk2 (130419046), hkdc1 (130431787), hk1 (130431788); glucokinase: gck (130440187).
2) alpha-D-Glucose 6-phosphate <=> D-Glucose 1-phosphate. D-Glucose 1-phosphate <=> alpha-D-Glucose 6-phosphate (R00959, EC 5.4.2.2). Catalysed by phosphoglucomutase: 130418264, pgm1 (130425231); phosphoglucomutase / phosphopentomutase: pgm2 (130406920).
3) D-Glucose 1-phosphate <=> UDP-glucose. UTP + D-Glucose 1-phosphate <=> Diphosphate + UDP-glucose (R00289, EC 2.7.7.9). Catalysed by UTP--glucose-1-phosphate uridylyltransferase: ugp2a (130434825), ugp2b (130437003).

## GDP-Man biosynthesis, Man => GDP-Man (module M01015, complete in this genome)
1) D-Mannose => D-Mannose 6-phosphate. ATP + D-Mannose <=> ADP + D-Mannose 6-phosphate (R01326, EC 2.7.1.1). Catalysed by hexokinase: hk2, hkdc1, hk1.
2) D-Mannose 6-phosphate <=> D-Mannose 1-phosphate (R01818, EC 5.4.2.8). Catalysed by phosphomannomutase: pmm2 (130414601), pmm1 (130426747).
3) D-Mannose 1-phosphate <=> GDP-mannose. GTP + D-Mannose 1-phosphate <=> Diphosphate + GDP-mannose (R00885, EC 2.7.7.13). Catalysed by mannose-1-phosphate guanylyltransferase: gmppab (130424667), gmppaa (130428078).

## UDP-Gal biosynthesis, Gal => UDP-Gal (module M00554, complete in this genome)
1) alpha-D-Galactose => alpha-D-Galactose 1-phosphate. ATP + alpha-D-Galactose <=> ADP + alpha-D-Galactose 1-phosphate (R01092, EC 2.7.1.6). Catalysed by galactokinase: galk1 (130438617).
2) alpha-D-Galactose 1-phosphate <=> UDP-alpha-D-galactose. UDP-glucose + alpha-D-Galactose 1-phosphate <=> D-Glucose 1-phosphate + UDP-alpha-D-galactose (R00955, EC 2.7.7.12). Catalysed by UDPglucose--hexose-1-phosphate uridylyltransferase: galt (130411546).

## GDP-L-Fuc biosynthesis, L-Fuc => GDP-L-Fuc (module M01001, complete in this genome)
1) L-Fucose => L-Fucose 1-phosphate. ATP + L-Fucose <=> ADP + L-Fucose 1-phosphate (R03161, EC 2.7.1.52). Catalysed by fucokinase: 130414148.
2) L-Fucose 1-phosphate <=> GDP-L-fucose. GTP + L-Fucose 1-phosphate <=> Diphosphate + GDP-L-fucose (R01951, EC 2.7.7.30). Catalysed by fucose-1-phosphate guanylyltransferase: fpgt (130407112).

## UDP-Xyl/L-Ara biosynthesis, UDP-Glc => UDP-Xyl => UDP-L-Ala (module M00997, partly present)
1) UDP-glucose => UDP-glucuronate. UDP-glucose + H2O + 2 NAD+ <=> UDP-glucuronate + 2 NADH + 2 H+ (R00286, EC 1.1.1.22). Catalysed by UDPglucose 6-dehydrogenase: ugdh (130406900).
2) UDP-glucuronate => UDP-D-xylose. UDP-glucuronate <=> UDP-D-xylose + CO2 (R01384, EC 4.1.1.35). Catalysed by UDP-glucuronate decarboxylase: uxs1 (130427456).
3) UDP-D-xylose <=> UDP-L-arabinose. Reaction R01473. No gene is listed for this step.

## Further reactions
  N-Acetyl-alpha-D-galactosamine 1-phosphate <=> UDP-N-acetyl-D-galactosamine. UTP + N-Acetyl-alpha-D-galactosamine 1-phosphate <=> Diphosphate + UDP-N-acetyl-D-galactosamine (R10183, EC 2.7.7.83). Catalysed by UDP-N-acetylglucosamine/UDP-N-acetylgalactosamine diphosphorylase: uap1l1, uap1.
  N-Acetyl-D-glucosamine => N-Acetyl-D-glucosamine 6-phosphate. ATP + N-Acetyl-D-glucosamine <=> ADP + N-Acetyl-D-glucosamine 6-phosphate (R01201, EC 2.7.1.59). Catalysed by N-acetylglucosamine kinase: nagk (130422085).
  D-Fructose 6-phosphate <=> D-Mannose 6-phosphate. D-Mannose 6-phosphate <=> D-Fructose 6-phosphate (R00772, EC 5.3.1.8). Catalysed by mannose-6-phosphate isomerase: mpi (130414124).
  UDP-glucose <=> UDP-alpha-D-galactose (R00291, EC 5.1.3.2). Catalysed by UDP-glucose 4-epimerase: gale (130436925).
  D-Glucuronate => D-Glucuronate 1-phosphate. ATP + D-Glucuronate <=> ADP + D-Glucuronate 1-phosphate (R01476, EC 2.7.1.43). Catalysed by glucuronokinase: gkup (130428353).
  D-Glucosamine 6-phosphate => D-Fructose 6-phosphate. D-Glucosamine 6-phosphate + H2O <=> D-Fructose 6-phosphate + Ammonia (R00765, EC 3.5.99.6). Catalysed by glucosamine-6-phosphate deaminase: gnpda2 (130438141), gnpda1 (130438306).
  UDP-N-acetyl-alpha-D-glucosamine => Chitin. UDP-N-acetyl-alpha-D-glucosamine + Chitin <=> UDP + Chitin (R02335, EC 2.4.1.16). Catalysed by chitin synthase: chs1 (130432131).
  Chitin => N-Acetyl-D-glucosamine. Chitin + H2O <=> N-Acetyl-D-glucosamine + Chitin (R01206, EC 3.2.1.14). Catalysed by chitinase: 130410039, chia.1 (130410205), 130410233.
  N-Acetyl-D-glucosamine <=> N-Acetyl-D-mannosamine (R01207, EC 5.1.3.8). Catalysed by N-acylglucosamine 2-epimerase: renbp (130440200).
  N-Acetyl-D-mannosamine => N-Acetyl-D-mannosamine 6-phosphate. ATP + N-Acetyl-D-mannosamine <=> ADP + N-Acetyl-D-mannosamine 6-phosphate (R02705, EC 2.7.1.60). Catalysed by bifunctional UDP-N-acetylglucosamine 2-epimerase / N-acetylmannosamine kinase: gne (130407987).
  N-Acetyl-D-glucosamine 6-phosphate => D-Glucosamine 6-phosphate. N-Acetyl-D-glucosamine 6-phosphate + H2O <=> D-Glucosamine 6-phosphate + Acetate (R02059, EC 3.5.1.25). Catalysed by N-acetylglucosamine-6-phosphate deacetylase: amdhd2 (130426555).
  D-Glucosamine => D-Glucosamine 6-phosphate. ATP + D-Glucosamine <=> ADP + D-Glucosamine 6-phosphate (R01961, EC 2.7.1.1). Catalysed by hexokinase: hk2, hkdc1, hk1.
  Chitin => Chitobiose. Chitin + H2O <=> Chitobiose + Chitin (R02334, EC 3.2.1.14). Catalysed by chitinase: 130410039, chia.1, 130410233.
  Chitobiose => N-Acetyl-D-glucosamine. Chitobiose + H2O <=> 2 N-Acetyl-D-glucosamine (R00022, EC 3.2.1.52). Catalysed by hexosaminidase: hexa (130414066), hexb (130419847).
  alpha-D-Glucose 6-phosphate <=> beta-D-Fructose 6-phosphate (R02740, EC 5.3.1.9). Catalysed by glucose-6-phosphate isomerase: gpia (130413900), gpib (130435987).
  alpha-D-Glucose 6-phosphate <=> D-Fructose 6-phosphate (R13199, EC 5.3.1.9). Catalysed by glucose-6-phosphate isomerase: gpia, gpib.
  D-Fructose => D-Fructose 6-phosphate. ATP + D-Fructose <=> ADP + D-Fructose 6-phosphate (R00760, EC 2.7.1.1). Catalysed by hexokinase: hk2, hkdc1, hk1.
  N-Acetyl-D-galactosamine => N-Acetyl-alpha-D-galactosamine 1-phosphate. N-Acetyl-D-galactosamine + ATP <=> N-Acetyl-alpha-D-galactosamine 1-phosphate + ADP (R08967, EC 2.7.1.157). Catalysed by N-acetylgalactosamine kinase: galk2 (130413802).

## Modules complete in this genome
  UDP-Glc biosynthesis, Glc => UDP-Glc (M00549)
  UDP-Gal biosynthesis, Gal => UDP-Gal (M00554)
  UDP-GlcNAc biosynthesis, eukaryotes, Fru-6P => UDP-GlcNAc (M00892)
  UDP-GlcNAc biosynthesis, GlcNAc => UDP-GlcNAc (M01003)
  GDP-Man biosynthesis, Man => GDP-Man (M01015)
  GDP-L-Fuc biosynthesis, L-Fuc => GDP-L-Fuc (M01001)
  GDP-Man biosynthesis, Fru-6P => GDP-Man (M01000)
